Lipopolysaccharide Biosynthesis / Recycling in Mycoplasmopsis californica
Subsystem of KBase model GCF_000695835.1, a genome-scale metabolic model of Mycoplasmopsis californica. It holds 10 reactions.
The model file names no subsystems; reactions are grouped by the subsystem or pathway that their identifiers have in BiGG, VMH, KEGG or MetaCyc, so a group may be only a fragment of its pathway.

reaction | equation | compartment | EC | gene rule | PMID
rxn08708_c0: LPS heptose kinase I (LPS core synthesis) | ATP + heptosyl-heptosyl-kdo2-lipidA → ADP + 4 H+ + phospho-heptosyl-heptosyl-kdo2-lipidA | cytosol | - | - | -
rxn08712_c0: heptosyltransferase III (LPS core synthesis) | ADP-L-glycero-D-manno-heptose + phospho-heptosyl-heptosyl-kdo2-lipidA → ADP + heptosyl-phospho-heptosyl-heptosyl-kdo2-lipidA | cytosol | - | - | -
rxn08709_c0: LPS heptose kinase II (LPS core synthesis) | ATP + heptosyl-phospho-heptosyl-heptosyl-kdo2-lipidA → ADP + H+ + phospho-heptosyl-phospho-heptosyl-heptosyl-kdo2-lipidA | cytosol | - | - | -
rxn08954_c0: 3-deoxy-D-manno-octulosonic acid transferase III (LPS core biosynthesis) | CMP-KDO + phospho-heptosyl-phospho-heptosyl-heptosyl-kdo2-lipidA → CMP + H+ + kdo-phospho-heptosyl-phospho-heptosyl-heptosyl-kdo2-lipidA | cytosol | - | - | -
rxn09225_c0: rhamnosyltransferase I (LPS core biosynthesis) | 4 H+ + dTDP-rhamnose + kdo-phospho-heptosyl-phospho-heptosyl-heptosyl-kdo2-lipidA → dTDP + inner core oligosaccharide lipid A | cytosol | - | - | -
rxn08618_c0: glucosyltransferase I (LPS core synthesis) | UDP-glucose + inner core oligosaccharide lipid A → UDP + 4 H+ + glucosyl-inner core oligosaccharide lipid A | cytosol | - | - | -
rxn08583_c0: galactosyltransferase I (LPS core synthesis) | UDP-glucose + glucosyl-inner core oligosaccharide lipid A → UDP + galactosyl-glucosyl-inner core oligosaccharide lipid A | cytosol | - | - | -
rxn08619_c0: glucosyltransferase II (LPS core synthesis) | UDP-glucose + galactosyl-glucosyl-inner core oligosaccharide lipid A → UDP + glucosyl-galactosyl-glucosyl-inner core oligosaccharide lipid A | cytosol | - | - | -
rxn08620_c0: glucosyltransferase III (LPS core synthesis) | UDP-glucose + glucosyl-galactosyl-glucosyl-inner core oligosaccharide lipid A → UDP + glucosyl-glucosyl-galactosyl-glucosyl-inner core oligosaccharide lipid A | cytosol | - | - | -
rxn08713_c0: heptosyltransferase IV (LPS core synthesis) | ADP-L-glycero-D-manno-heptose + glucosyl-glucosyl-galactosyl-glucosyl-inner core oligosaccharide lipid A → ADP + core oligosaccharide lipid A | cytosol | - | - | -